# Glycerophospholipid metabolism - Pyxidicoccus parkwayensis
KEGG pathway ppak00564
Organism: Pyxidicoccus parkwayensis (Prokaryotes > Bacteria > Myxococcota > Pyxidicoccus)
The steps and any description are KEGG's general ones. This genome's genes are matched to them by orthology.
Only part of this genome's gene assignments is listed here.
Class: Metabolism > Lipid metabolism

## Reactions
  Phosphatidylserine => Phosphatidylethanolamine. Phosphatidylserine <=> Phosphatidylethanolamine + CO2 (R02055, EC 4.1.1.65). Catalysed by phosphatidylserine decarboxylase: psd (JY651_15480).
  sn-Glycerol 3-phosphate <=> Glycerone phosphate. sn-Glycerol 3-phosphate + FAD <=> Glycerone phosphate + FADH2 (R00848, EC 1.1.5.3). Catalysed by glycerol-3-phosphate dehydrogenase: glpD (JY651_42010).
  CDP-diacylglycerol => Phosphatidylglycerophosphate. CDP-diacylglycerol + sn-Glycerol 3-phosphate <=> CMP + Phosphatidylglycerophosphate (R01801, EC 2.7.8.5). Catalysed by CDP-diacylglycerol---glycerol-3-phosphate 3-phosphatidyltransferase: pgsA (JY651_09135).

## Modules complete in this genome
  Phosphatidylethanolamine (PE) biosynthesis, PA => PS => PE (M00093)
